Pathway: One carbon pool by folate - Pandoraea vervacti
KEGG pathway pve00670
Organism: Pandoraea vervacti (Prokaryotes > Bacteria > Betaproteobacteria > Pandoraea)
The steps and any description are KEGG's general ones. This genome's genes are matched to them by orthology.
Class: Metabolism > Metabolism of cofactors and vitamins

[C1-unit interconversion, prokaryotes (module M00140, partly present)]
(1) Tetrahydrofolate <=> 5,10-Methylenetetrahydrofolate. 5,10-Methylenetetrahydrofolate + Glycine + H2O <=> Tetrahydrofolate + L-Serine (R00945, EC 2.1.2.1). Catalysed by glycine hydroxymethyltransferase: glyA (UC34_17155).
(2) 5,10-Methylenetetrahydrofolate <=> 5,10-Methenyltetrahydrofolate. 5,10-Methylenetetrahydrofolate + NADP+ <=> 5,10-Methenyltetrahydrofolate + NADPH (R01220, EC 1.5.1.5). Catalysed by methylenetetrahydrofolate dehydrogenase (NADP+) / methenyltetrahydrofolate cyclohydrolase: UC34_09915.
(3) 5,10-Methenyltetrahydrofolate <=> 10-Formyltetrahydrofolate. 5,10-Methenyltetrahydrofolate + H2O <=> 10-Formyltetrahydrofolate + H+ (R01655, EC 3.5.4.9). Catalysed by methylenetetrahydrofolate dehydrogenase (NADP+) / methenyltetrahydrofolate cyclohydrolase: UC34_09915.
(4) 10-Formyltetrahydrofolate <=> Tetrahydrofolate. Reaction R00943. No gene is listed for this step.

[Methionine degradation (module M00035, partly present)]
(1) L-Methionine => S-Adenosyl-L-methionine. Orthophosphate + Diphosphate + S-Adenosyl-L-methionine <=> ATP + L-Methionine + H2O (R00177, EC 2.5.1.6). Catalysed by S-adenosylmethionine synthetase: UC34_01240.
(2) S-Adenosyl-L-methionine => S-Adenosyl-L-homocysteine. Reaction R04858. No gene is listed for this step.
(3) S-Adenosyl-L-homocysteine => L-Homocysteine. S-Adenosyl-L-homocysteine + H2O <=> Adenosine + L-Homocysteine (R00192, EC 3.13.2.1). Catalysed by adenosylhomocysteinase: UC34_01495.
(4) L-Serine + L-Homocysteine => L-Cystathionine. Reaction R01290. No gene is listed for this step.

[Further reactions]
  Betaine aldehyde => Betaine. Betaine aldehyde + NAD+ + H2O <=> Betaine + NADH + 2 H+ (R02565, EC 1.2.1.8). Catalysed by betaine-aldehyde dehydrogenase: UC34_08020.
  Betaine aldehyde => Betaine. Betaine aldehyde + NADP+ + H2O <=> Betaine + NADPH + 2 H+ (R02566, EC 1.2.1.8). Catalysed by betaine-aldehyde dehydrogenase: UC34_08020.
  5-Methyltetrahydrofolate <=> Tetrahydrofolate. 5-Methyltetrahydrofolate + L-Homocysteine <=> Tetrahydrofolate + L-Methionine (R00946, EC 2.1.1.13). Catalysed by 5-methyltetrahydrofolate--homocysteine methyltransferase: UC34_02305.
  Tetrahydrofolate <=> 5,10-Methylenetetrahydrofolate. [Protein]-S8-aminomethyldihydrolipoyllysine + Tetrahydrofolate <=> Dihydrolipoylprotein + 5,10-Methylenetetrahydrofolate + Ammonia (R04125, EC 2.1.2.10). Catalysed by glycine cleavage system T protein (aminomethyltransferase): UC34_23770.
  5,10-Methylenetetrahydrofolate <=> Dihydrofolate. dUMP + 5,10-Methylenetetrahydrofolate <=> Dihydrofolate + dTMP (R02101, EC 2.1.1.45). Catalysed by thymidylate synthase: UC34_08590.
  Dihydrofolate <=> Tetrahydrofolate. Tetrahydrofolate + NAD+ <=> Dihydrofolate + NADH + H+ (R00936, EC 1.5.1.3). Catalysed by dihydrofolate reductase: UC34_08585.
  Dihydrofolate <=> Tetrahydrofolate. Tetrahydrofolate + NADP+ <=> Dihydrofolate + NADPH + H+ (R00939, EC 1.5.1.3). Catalysed by dihydrofolate reductase: UC34_08585.
  5,10-Methylenetetrahydrofolate => 5-Methyltetrahydrofolate. 5-Methyltetrahydrofolate + NAD+ <=> 5,10-Methylenetetrahydrofolate + NADH + H+ (R07168, EC 1.5.1.54). Catalysed by methylenetetrahydrofolate reductase (NADH): UC34_01510.
  5,10-Methenyltetrahydrofolate => Folinic acid. Folinic acid <=> 5,10-Methenyltetrahydrofolate + H2O (R02300, EC 2.1.2.10). Catalysed by glycine cleavage system T protein (aminomethyltransferase): UC34_23770.
  Folinic acid => 5,10-Methenyltetrahydrofolate. ATP + Folinic acid + H+ <=> ADP + Orthophosphate + 5,10-Methenyltetrahydrofolate (R02301, EC 6.3.3.2). Catalysed by 5-formyltetrahydrofolate cyclo-ligase: UC34_01670.
  5,10-Methenyltetrahydrofolate => Tetrahydrofolate. 5'-Phosphoribosylglycinamide + 5,10-Methenyltetrahydrofolate + H2O <=> 5'-Phosphoribosyl-N-formylglycinamide + Tetrahydrofolate (R04326, EC 2.1.2.2). Catalysed by phosphoribosylglycinamide formyltransferase 1: UC34_10085, UC34_19270.
  10-Formyltetrahydrofolate => Tetrahydrofolate. 10-Formyltetrahydrofolate + H2O <=> Formate + Tetrahydrofolate (R00944, EC 3.5.1.10). Catalysed by formyltetrahydrofolate deformylase: UC34_03065.
  10-Formyltetrahydrofolate <=> Tetrahydrofolate. 10-Formyltetrahydrofolate + 5'-Phosphoribosylglycinamide <=> Tetrahydrofolate + 5'-Phosphoribosyl-N-formylglycinamide (R04325, EC 2.1.2.2). Catalysed by phosphoribosylglycinamide formyltransferase 1: UC34_10085, UC34_19270.
  10-Formyltetrahydrofolate <=> Tetrahydrofolate. 10-Formyltetrahydrofolate + 1-(5'-Phosphoribosyl)-5-amino-4-imidazolecarboxamide <=> Tetrahydrofolate + 1-(5'-Phosphoribosyl)-5-formamido-4-imidazolecarboxamide (R04560, EC 2.1.2.3). Catalysed by phosphoribosylaminoimidazolecarboxamide formyltransferase / IMP cyclohydrolase: UC34_21280.
  Folate => Tetrahydrofolate. Tetrahydrofolate + 2 NAD+ <=> Folate + 2 NADH + 2 H+ (R00937, EC 1.5.1.3). Catalysed by dihydrofolate reductase: UC34_08585.
  Folate => Tetrahydrofolate. Tetrahydrofolate + 2 NADP+ <=> Folate + 2 NADPH + 2 H+ (R00940, EC 1.5.1.3). Catalysed by dihydrofolate reductase: UC34_08585.
  Folate <=> Dihydrofolate. Dihydrofolate + NAD+ <=> Folate + NADH + H+ (R02235, EC 1.5.1.3). Catalysed by dihydrofolate reductase: UC34_08585.
  Folate <=> Dihydrofolate. Dihydrofolate + NADP+ <=> Folate + NADPH + H+ (R02236, EC 1.5.1.3). Catalysed by dihydrofolate reductase: UC34_08585.

[Other genes on the map]
  UC34_23760: glycine dehydrogenase (aminomethyl-transferring) [K00281; EC 1.4.4.2]
  UC34_09945: dihydrolipoyl dehydrogenase [K00382; EC 1.8.1.4]
  UC34_14525: dihydrolipoyl dehydrogenase [K00382; EC 1.8.1.4]
  UC34_23765: glycine cleavage system protein H [K02437]

[Modules complete in this genome]
  Tetrahydrofolate biosynthesis, GTP => THF (M00126)
  Glycine cleavage system (M00621)
